Flp/Tad pili in Geothrix oryzae Red222

Genome GCF_030295385.1 (Acidobacteriota); 1 of 12 orthologous groups present.

- TadD, Flp/Tad pilus assembly pilotin TadD, contains TPR repeats (COG5010): QUD34_RS03065 (WP_286355127.1, 617 aa), QUD34_RS03860 (WP_286355282.1, 559 aa), QUD34_RS12645 (WP_286354068.1, 563 aa)
Not found in this genome: CpaA (COG4960), CpaB (COG3745), CpaC (COG4964), CpaE (COG4963), CpaF (COG4962), Flp (COG3847), RcpB (COG6008), TadB (COG4965), TadC (COG2064), TadE (COG4961), TadF (COG6007)
